EMBL GEMs Paenibacillus terrigena DSM 21567: Fatty Acid Degradation
Organism: Paenibacillus terrigena DSM 21567
3 reactions and 5 genes.
The model file names no subsystems; reactions are grouped by the subsystem or pathway that their identifiers have in BiGG, VMH, KEGG or MetaCyc, so a group may be only a fragment of its pathway.

1. Acyl-CoA dehydrogenase (butanoyl-CoA) (ACOAD1), EC 1.3.99.2
   Crotonoyl-CoA + H+ + Nicotinamide adenine dinucleotide - reduced -> Butanoyl-CoA + Nicotinamide adenine dinucleotide  (cytosol)
   Genes: WP_018758218.1 or WP_018758221.1 or WP_018758323.1 or WP_018759528.1

2. Acyl-CoA dehydrogenase (hexanoyl-CoA) (ACOAD2), EC 1.3.1.44
   H+ + Trans-Hex-2-enoyl-CoA + Nicotinamide adenine dinucleotide - reduced -> Hexanoyl-CoA (n-C6:0CoA) + Nicotinamide adenine dinucleotide  (cytosol)
   Genes: WP_018758218.1 or WP_018758221.1

3. Fatty acid  CoA ligase  tetradecanoate (FACOAL140)
   ATP + Coenzyme A + Tetradecanoate (n-C14:0) -> AMP + Diphosphate + Tetradecanoyl-CoA (n-C14:0CoA)  (cytosol)
   Genes: WP_018759527.1